Organism: Lathyrus sativus

Inferred computationally, by protein orthology, from the curated rice pathway; names of forms and residue numbers follow that pathway's proteins.

Steps (the source gives no order):

Step 1: Conversion of HPP to HGTA
Inputs: HPP + O2
Outputs: CO2 + HGTA
Location: cytosol
Catalysed by: gene-LATHSAT_LOCUS7892, 4-hydroxyphenylpyruvate dioxygenase activity (EC 1.13.11.27)
Where:
  HPP = 3-(4-hydroxyphenyl)pyruvate
  HGTA = homogentisate
Follows, from another pathway: Tyrosine aminotransferase
Leads on, in another pathway, to: Homogentisate 1,2-dioxygenase

Step 2: Conversion of MPBQ to DMPBQ
Inputs: 2-methyl-6-phytyl-1,4-benzoquinone + AdoMet
Outputs: 2,3-dimethyl-6-phytyl-1,4-benzoquinone + AdoHcy
Location: chloroplast stroma
Catalysed by: Homologues of MPBQ methyltransferase [chloroplast inner membrane], methyltransferase activity (EC 2.1.1)
Where:
  2-methyl-6-phytyl-1,4-benzoquinone = (R,R)-2-methyl-6-phytylhydroquinone
  AdoMet = S-adenosyl-L-methionine zwitterion
  2,3-dimethyl-6-phytyl-1,4-benzoquinone = (R,R)-2,3-dimethyl-6-phytylhydroquinone
  AdoHcy = S-adenosyl-L-homocysteine zwitterion
  Homologues of MPBQ methyltransferase = any of gene-LATHSAT_LOCUS24491, gene-LATHSAT_LOCUS24740

Step 3: Conversion of gamma-tocopherol to alpha-tocopherol
Inputs: AdoMet + gamma-tocopherol
Outputs: AdoHcy + alpha-tocopherol
Location: chloroplast stroma
Where:
  alpha-tocopherol = (R,R,R)-alpha-tocopherol

Step 4: Conversion of delta-tocopherol to beta-tocopherol
Inputs: delta-tocopherol + AdoMet
Outputs: beta-tocopherol + AdoHcy
Location: chloroplast stroma
Catalysed by: gene-LATHSAT_LOCUS22716, tocopherol C-methyltransferase activity (EC 2.1.1.95)

Members (4): gene-LATHSAT_LOCUS22716, gene-LATHSAT_LOCUS24491, gene-LATHSAT_LOCUS24740, gene-LATHSAT_LOCUS7892

Name of the pathway: Vitamin E biosynthesis
Plant Reactome R-LST-1119287; GO: vitamin E biosynthetic process (GO:0010189)

Parent pathway: Cofactor biosyntheses